AGORA2 Lachnobacterium bovis S1b: Butanoate metabolism
Organism: Lachnobacterium bovis S1b
6 reactions and 2 genes.
Reactions are grouped by the subsystem they have in other AGORA2 strains.

1. acyl-CoA dehydrogenase (butanoyl-CoA)
   crotonoyl-CoA(4-) + H+ + NADH → Butanoyl-CoA + NAD+  (cytoplasm)
   Genes: Lachnobacterium_bovis_S1b__.RAST.CDS.510

2. Butyryl-CoA:acetate CoA-transferase, EC 2.8.3.8
   Acetate + Butanoyl-CoA → Acetyl-CoA + Butyrate  (cytoplasm)

3. Conversion of crotonoyl-CoA to butyryl-CoA by Bcd-Etf complex
   crotonoyl-CoA(4-) + Oxidized ferredoxin + 2 H+ + 2 NADH ⇌ Butanoyl-CoA + Reduced ferredoxin + 2 NAD+  (cytoplasm)

4. Ferredoxin:NAD oxidoreductase, generating a proton motive force, EC 1.18.1.3
   Reduced ferredoxin [cytoplasm] + NAD+ [cytoplasm] ⇌ Oxidized ferredoxin [cytoplasm] + H+ [extracellular] + NADH [cytoplasm]

5. acetoacetyl-CoA reductase reversible
   Acetoacetyl-CoA + H+ + NADPH → (S)-3-hydroxybutanoyl-CoA(4-) + NADP+  (cytoplasm)
   Genes: Lachnobacterium_bovis_S1b__.RAST.CDS.511

6. (S)-3-Hydroxybutanoyl-coa[c] 3-epimerase, EC 5.1.2.3
   (S)-3-hydroxybutanoyl-CoA(4-) ⇌ (R)-3-hydroxybutanoyl-CoA(4-)  (cytoplasm)

Genes: Lachnobacterium_bovis_S1b__.RAST.CDS.510, Lachnobacterium_bovis_S1b__.RAST.CDS.511